DCAR_030443 targets
Daucus carota, PlantRegMap

Method: promoter scan with the factor's binding motif, no further support

Genes with the motif in their promoter (403):
DCAR_000278, DCAR_000305, DCAR_000309, DCAR_000465, DCAR_000523, DCAR_000531, DCAR_000590, DCAR_000651, DCAR_000669, DCAR_000805, DCAR_001235, DCAR_001269, DCAR_001340, DCAR_001535, DCAR_001576, DCAR_001606, DCAR_001626, DCAR_001628, DCAR_001896, DCAR_001902, DCAR_002007, DCAR_002143, DCAR_002151, DCAR_002233, DCAR_002282,
DCAR_002295, DCAR_002427, DCAR_002530, DCAR_002712, DCAR_002800, DCAR_002838, DCAR_002886, DCAR_002940, DCAR_002964, DCAR_003093, DCAR_003671, DCAR_003742, DCAR_003801, DCAR_003830, DCAR_003853, DCAR_003879, DCAR_004012, DCAR_004018, DCAR_004235, DCAR_004300, DCAR_004339, DCAR_004368, DCAR_004629, DCAR_004676, DCAR_005017,
DCAR_005051, DCAR_005093, DCAR_005238, DCAR_005292, DCAR_005339, DCAR_005353, DCAR_005431, DCAR_005606, DCAR_005660, DCAR_005665, DCAR_005694, DCAR_005718, DCAR_005927, DCAR_005952, DCAR_006624, DCAR_006773, DCAR_006793, DCAR_006883, DCAR_007016, DCAR_007170, DCAR_007224, DCAR_007249, DCAR_007305, DCAR_007338, DCAR_007362,
DCAR_007458, DCAR_007490, DCAR_007573, DCAR_007641, DCAR_007647, DCAR_007700, DCAR_007702, DCAR_007843, DCAR_007890, DCAR_007913, DCAR_007939, DCAR_007987, DCAR_008046, DCAR_008097, DCAR_008137, DCAR_008145, DCAR_008148, DCAR_008208, DCAR_008223, DCAR_008328, DCAR_008638, DCAR_008712, DCAR_008743, DCAR_008826, DCAR_009237,
DCAR_009370, DCAR_009443, DCAR_009444, DCAR_009661, DCAR_010008, DCAR_010102, DCAR_010156, DCAR_010195, DCAR_010234, DCAR_010245, DCAR_010405, DCAR_010480, DCAR_010536, DCAR_010597, DCAR_010607, DCAR_010625, DCAR_010668, DCAR_010759, DCAR_010771, DCAR_010781, DCAR_010836, DCAR_010950, DCAR_011067, DCAR_011088, DCAR_011195,
DCAR_011196, DCAR_011213, DCAR_011303, DCAR_011347, DCAR_011479, DCAR_011585, DCAR_011600, DCAR_011779, DCAR_011841, DCAR_011955, DCAR_011989, DCAR_012030, DCAR_012132, DCAR_012133, DCAR_012400, DCAR_012425, DCAR_012500, DCAR_012775, DCAR_012810, DCAR_012812, DCAR_012846, DCAR_012888, DCAR_012901, DCAR_012902, DCAR_012956,
DCAR_012991, DCAR_013031, DCAR_013094, DCAR_013121, DCAR_013174, DCAR_013202, DCAR_013562, DCAR_013568, DCAR_013579, DCAR_013787, DCAR_013920, DCAR_014237, DCAR_014242, DCAR_014266, DCAR_014395, DCAR_014485, DCAR_014666, DCAR_014965, DCAR_015083, DCAR_015092, DCAR_015104, DCAR_015257, DCAR_015259, DCAR_015316, DCAR_015348,
DCAR_015450, DCAR_015510, DCAR_015906, DCAR_015995, DCAR_016002, DCAR_016109, DCAR_016326, DCAR_016342, DCAR_016361, DCAR_016426, DCAR_016437, DCAR_016449, DCAR_016600, DCAR_016644, DCAR_016780, DCAR_016845, DCAR_016956, DCAR_017003, DCAR_017254, DCAR_017336, DCAR_017429, DCAR_017535, DCAR_017536, DCAR_017637, DCAR_017666,
DCAR_017739, DCAR_017807, DCAR_018192, DCAR_018438, DCAR_018489, DCAR_018598, DCAR_018609, DCAR_018613, DCAR_018707, DCAR_018730, DCAR_018771, DCAR_018781, DCAR_019217, DCAR_019249, DCAR_019399, DCAR_019417, DCAR_019418, DCAR_019471, DCAR_019497, DCAR_019501, DCAR_019546, DCAR_019550, DCAR_019662, DCAR_019739, DCAR_019757,
DCAR_019774, DCAR_019799, DCAR_019807, DCAR_019837, DCAR_019877, DCAR_019904, DCAR_019925, DCAR_019969, DCAR_019976, DCAR_020034, DCAR_020048, DCAR_020103, DCAR_020132, DCAR_020224, DCAR_020260, DCAR_020376, DCAR_020626, DCAR_020905, DCAR_020989, DCAR_021026, DCAR_021043, DCAR_021377, DCAR_021497, DCAR_021540, DCAR_021541,
DCAR_021588, DCAR_021623, DCAR_021638, DCAR_021648, DCAR_021695, DCAR_021756, DCAR_021792, DCAR_021872, DCAR_021890, DCAR_022003, DCAR_022004, DCAR_022081, DCAR_022086, DCAR_022101, DCAR_022112, DCAR_022184, DCAR_022345, DCAR_022401, DCAR_022429, DCAR_022430, DCAR_022441, DCAR_022442, DCAR_022582, DCAR_022694, DCAR_022791,
DCAR_022826, DCAR_022979, DCAR_023040, DCAR_023047, DCAR_023202, DCAR_023221, DCAR_023297, DCAR_023316, DCAR_023325, DCAR_023460, DCAR_023476, DCAR_023667, DCAR_023730, DCAR_023735, DCAR_023946, DCAR_023947, DCAR_024105, DCAR_024146, DCAR_024218, DCAR_024275, DCAR_024574, DCAR_024617, DCAR_024672, DCAR_024751, DCAR_024813,
DCAR_024906, DCAR_025001, DCAR_025093, DCAR_025167, DCAR_025187, DCAR_025274, DCAR_025293, DCAR_025400, DCAR_025577, DCAR_025615, DCAR_025660, DCAR_025662, DCAR_025712, DCAR_025849, DCAR_025884, DCAR_025891, DCAR_025993, DCAR_026065, DCAR_026162, DCAR_026164, DCAR_026261, DCAR_026294, DCAR_026374, DCAR_026402, DCAR_026532,
DCAR_026582, DCAR_026614, DCAR_026674, DCAR_026703, DCAR_026801, DCAR_026880, DCAR_026885, DCAR_026991, DCAR_027016, DCAR_027042, DCAR_027089, DCAR_027111, DCAR_027315, DCAR_027524, DCAR_027526, DCAR_027616, DCAR_027690, DCAR_027771, DCAR_027954, DCAR_028149, DCAR_028173, DCAR_028323, DCAR_028375, DCAR_028460, DCAR_028472,
DCAR_028497, DCAR_028628, DCAR_028751, DCAR_028943, DCAR_028994, DCAR_029010, DCAR_029050, DCAR_029074, DCAR_029117, DCAR_029193, DCAR_029195, DCAR_029307, DCAR_029362, DCAR_029444, DCAR_029465, DCAR_029498, DCAR_029501, DCAR_029548, DCAR_029646, DCAR_029715, DCAR_029748, DCAR_029808, DCAR_030117, DCAR_030157, DCAR_030288,
DCAR_030573, DCAR_030579, DCAR_030602, DCAR_030707, DCAR_030742, DCAR_030956, DCAR_031088, DCAR_031244, DCAR_031271, DCAR_031277, DCAR_031330, DCAR_031361, DCAR_031418, DCAR_031544, DCAR_031598, DCAR_031604, DCAR_031652, DCAR_031682, DCAR_031705, DCAR_031743, DCAR_031757, DCAR_031836, DCAR_031857, DCAR_032164, DCAR_032368,
DCAR_032379, DCAR_032393, DCAR_032448
